Pyrimidine degradation in Haloglomus halophilum ZY41

Genome GCF_024298885.1 (Euryarchaeota); 5 of 7 orthologous groups present.

- SsuD, Pyrimidine monooxygenase RutA (COG2141; EC 1.14.99.46): NL114_RS07450 (WP_254824159.1, 329 aa), NL114_RS08715 (WP_254824399.1, 336 aa), NL114_RS09475 (WP_254824548.1, 316 aa), NL114_RS16670 (WP_254822047.1, 332 aa), NL114_RS16755 (WP_254822064.1, 335 aa), NL114_RS18860 (WP_254822461.1, 335 aa)
  (1) uracil + FMNH2 + NADH + O2 = (Z)-3-ureidoacrylate + FMN + NAD(+) + H2O + H(+). (2) thymine + FMNH2 + NADH + O2 = (Z)-2-methylureidoacrylate + FMN + NAD(+) + H2O + H(+)
- PncA, Ureidoacrylate amidohydrolase (COG1335; EC 3.5.1.110): NL114_RS01440 (WP_254823027.1, 213 aa), NL114_RS04375 (WP_254823580.1, 190 aa), NL114_RS08920 (WP_254824438.1, 192 aa)
  (1) (Z)-3-ureidoacrylate + H2O + H(+) = (Z)-3-aminoacrylate + NH4(+) + CO2. (2) (Z)-2-methylureidoacrylate + H2O + H(+) = (Z)-2-methylaminoacrylate + NH4(+) + CO2
- RidA, Enamine deaminase RidA (COG0251; EC 3.5.99.10): NL114_RS07540 (WP_254824175.1, 130 aa), NL114_RS12205 (WP_254821193.1, 145 aa), NL114_RS12575 (WP_254821264.1, 127 aa)
  (1) 2-iminobutanoate + H2O = 2-oxobutanoate + NH4(+). (2) 2-iminopropanoate + H2O = pyruvate + NH4(+)
- YdfG, 3-hydroxy acid dehydrogenase (COG4221; 1.1.1.298;EC 1.1.1.381): NL114_RS02640 (WP_254823254.1, 231 aa), NL114_RS09720 (WP_254824595.1, 244 aa), NL114_RS11150 (WP_254820997.1, 228 aa), NL114_RS12050 (WP_254821164.1, 249 aa), NL114_RS20665 (WP_254824829.1, 254 aa)
  3-hydroxypropanoate + NADP(+) = 3-oxopropanoate + NADPH + H(+); L-allo-threonine + NADP(+) = aminoacetone + CO2 + NADPH
- RutF, NADH-flavin reductase (COG1853; EC 1.5.1.42): NL114_RS17125 (WP_254822134.1, 191 aa)
  FMNH2 + NAD(+) = FMN + NADH + 2 H(+)
Not found in this genome: NfnB (COG0778), UraA (COG2233)
